A KEGG organism pathway
Organism: Staphylococcus simiae (Prokaryotes > Bacteria > Bacilli > Staphylococcus)
The steps and any description are KEGG's general ones. This genome's genes are matched to them by orthology.

[Reaction sequence 1]
1) Chorismate => Anthranilate. Chorismate + Ammonia <=> Anthranilate + Pyruvate + H2O (R00985, EC 4.1.3.27). Catalysed by anthranilate synthase component I: trpE (SAMEA4384339_1266); anthranilate synthase component II: pabA_2 (SAMEA4384339_1267). Alternatively: Chorismate + L-Glutamine <=> Anthranilate + Pyruvate + L-Glutamate (R00986, EC 4.1.3.27). Catalysed by anthranilate synthase component I: trpE; anthranilate synthase component II: pabA_2.
2) Anthranilate <=> N-(5-Phospho-D-ribosyl)anthranilate. N-(5-Phospho-D-ribosyl)anthranilate + Diphosphate <=> Anthranilate + 5-Phospho-alpha-D-ribose 1-diphosphate (R01073, EC 2.4.2.18). Catalysed by anthranilate phosphoribosyltransferase: trpD2 (SAMEA4384339_1268).
3) N-(5-Phospho-D-ribosyl)anthranilate <=> 1-(2-Carboxyphenylamino)-1-deoxy-D-ribulose 5-phosphate (R03509, EC 5.3.1.24). Catalysed by phosphoribosylanthranilate isomerase: trpF (SAMEA4384339_1270).
4) 1-(2-Carboxyphenylamino)-1-deoxy-D-ribulose 5-phosphate <=> Indoleglycerol phosphate. 1-(2-Carboxyphenylamino)-1-deoxy-D-ribulose 5-phosphate <=> Indoleglycerol phosphate + CO2 + H2O (R03508, EC 4.1.1.48). Catalysed by indole-3-glycerol phosphate synthase: trpC (SAMEA4384339_1269).
5) Indoleglycerol phosphate <=> L-Tryptophan. L-Serine + Indoleglycerol phosphate <=> L-Tryptophan + D-Glyceraldehyde 3-phosphate + H2O (R02722, EC 4.2.1.20). Catalysed by tryptophan synthase alpha chain: trpA (SAMEA4384339_1272); tryptophan synthase beta chain: trpB (SAMEA4384339_1271).

[Reaction sequence 2 (genes listed for only part of it)]
1) Phosphoenolpyruvate + D-Erythrose 4-phosphate => 2-Dehydro-3-deoxy-D-arabino-heptonate 7-phosphate. Phosphoenolpyruvate + D-Erythrose 4-phosphate + H2O <=> 2-Dehydro-3-deoxy-D-arabino-heptonate 7-phosphate + Orthophosphate (R01826, EC 2.5.1.54). Catalysed by 3-deoxy-7-phosphoheptulonate synthase / chorismate mutase: aroA_2 (SAMEA4384339_1620).
2) 2-Dehydro-3-deoxy-D-arabino-heptonate 7-phosphate => 3-Dehydroquinate. 2-Dehydro-3-deoxy-D-arabino-heptonate 7-phosphate <=> 3-Dehydroquinate + Orthophosphate (R03083, EC 4.2.3.4). Catalysed by 3-dehydroquinate synthase: aroB (SAMEA4384339_1362).
3) 3-Dehydroquinate <=> 3-Dehydroshikimate. 3-Dehydroquinate <=> 3-Dehydroshikimate + H2O (R03084, EC 4.2.1.10). Catalysed by 3-dehydroquinate dehydratase I: aroC_1 (SAMEA4384339_0759).
4) 3-Dehydroshikimate <=> Shikimate. Shikimate + NADP+ <=> 3-Dehydroshikimate + NADPH + H+ (R02413, EC 1.1.1.25). Catalysed by shikimate dehydrogenase: aroE (SAMEA4384339_1486).
5) Shikimate => Shikimate 3-phosphate. Reaction R02412. No gene is listed for this step.
6) Shikimate 3-phosphate <=> 5-O-(1-Carboxyvinyl)-3-phosphoshikimate. Phosphoenolpyruvate + Shikimate 3-phosphate <=> Orthophosphate + 5-O-(1-Carboxyvinyl)-3-phosphoshikimate (R03460, EC 2.5.1.19). Catalysed by 3-phosphoshikimate 1-carboxyvinyltransferase: aroA_1 (SAMEA4384339_1361).
7) 5-O-(1-Carboxyvinyl)-3-phosphoshikimate => Chorismate. 5-O-(1-Carboxyvinyl)-3-phosphoshikimate <=> Chorismate + Orthophosphate (R01714, EC 4.2.3.5). Catalysed by chorismate synthase: aroC_2 (SAMEA4384339_1363).

[Reaction sequence 3]
1) Chorismate <=> Prephenate (R01715, EC 5.4.99.5). Catalysed by chorismate mutase: SAMEA4384339_1530; 3-deoxy-7-phosphoheptulonate synthase / chorismate mutase: aroA_2.
2) Prephenate => Phenylpyruvate. Prephenate <=> Phenylpyruvate + H2O + CO2 (R01373, EC 4.2.1.51). Catalysed by prephenate dehydratase: pheA (SAMEA4384339_1836).
3) Phenylpyruvate <=> L-Phenylalanine. L-Phenylalanine + 2-Oxoglutarate <=> Phenylpyruvate + L-Glutamate (R00694, EC 2.6.1.9). Catalysed by histidinol-phosphate aminotransferase: hisC2 (SAMEA4384339_2472), hisC (SAMEA4384339_0670).

[Reaction sequence 4]
1) Chorismate <=> Prephenate. Reaction R01715 (SAMEA4384339_1530, aroA_2), as in step 1 of reaction sequence 3.
2) Prephenate <=> 3-(4-Hydroxyphenyl)pyruvate. Prephenate + NAD+ <=> 3-(4-Hydroxyphenyl)pyruvate + CO2 + NADH + H+ (R01728, EC 1.3.1.12). Catalysed by prephenate dehydrogenase: tyrC (SAMEA4384339_1262).
3) 3-(4-Hydroxyphenyl)pyruvate <=> L-Tyrosine. L-Tyrosine + 2-Oxoglutarate <=> 3-(4-Hydroxyphenyl)pyruvate + L-Glutamate (R00734, EC 2.6.1.9). Catalysed by histidinol-phosphate aminotransferase: hisC2, hisC.

[Further reactions]
* L-Arogenate => L-Phenylalanine. L-Arogenate <=> L-Phenylalanine + H2O + CO2 (R00691, EC 4.2.1.51). Catalysed by prephenate dehydratase: pheA.
* Indoleglycerol phosphate <=> Indole. Indoleglycerol phosphate <=> Indole + D-Glyceraldehyde 3-phosphate (R02340, EC 4.2.1.20). Catalysed by tryptophan synthase alpha chain: trpA; tryptophan synthase beta chain: trpB.
* Indole => L-Tryptophan. L-Serine + Indole <=> L-Tryptophan + H2O (R00674, EC 4.2.1.20). Catalysed by tryptophan synthase alpha chain: trpA; tryptophan synthase beta chain: trpB.

This pathway is Phenylalanine, tyrosine and tryptophan biosynthesis - Staphylococcus simiae.
KEGG pathway ssim00400
Class: Metabolism > Amino acid metabolism

[Modules complete in this genome]
* Tryptophan biosynthesis, chorismate => tryptophan (M00023)
